Organism: Marinobacter nanhaiticus D15-8W. Proteins placed by automatic annotation (unreviewed entries).

Sub-pathway: 1-deoxy-D-xylulose 5-phosphate from D-glyceraldehyde 3-phosphate and pyruvate
Step 1 of 1: 1-deoxy-D-xylulose-5-phosphate synthase (EC 2.2.1.7). Genes: dxs (J057_04040, N6WZ68)
  D-glyceraldehyde 3-phosphate + pyruvate + H(+) = 1-deoxy-D-xylulose 5-phosphate + CO2 [RHEA:12605]

Pathway: 1-deoxy-D-xylulose 5-phosphate biosynthesis (metabolic intermediate biosynthesis) in Marinobacter nanhaiticus D15-8W.
